FGA
Organism: Canis lupus familiaris
Protein name: Fibrinogen alpha chain (Fragment)

Receptors in cell-cell communication lists:
1. ITGA2B: listed by ConnectomeDB2025; inferred from the human pair; PMID 15031111, 23551977
2. ITGA5: listed by ConnectomeDB2025; inferred from the human pair; PMID 11011154
3. ITGAM: listed by ConnectomeDB2025; inferred from the human pair; PMID 11588042
4. ITGAV: listed by ConnectomeDB2025; inferred from the human pair; PMID 15031111
5. ITGAX: listed by ConnectomeDB2025; inferred from the human pair; PMID 11588042, 1671533
6. ITGB1: listed by ConnectomeDB2025; inferred from the human pair; PMID 11011154
7. ITGB2: listed by ConnectomeDB2025; inferred from the human pair; PMID 11588042, 1671533
8. ITGB3: listed by ConnectomeDB2025; inferred from the human pair; PMID 10747940, 15031111, 23551977
9. TLR4: listed by ConnectomeDB2025; inferred from the human pair; PMID 24661950